Glycerol degradation via glycerol kinase pathway in Geodermatophilus africanus

Class: Polyol metabolism. Proteins placed by automatic annotation (unreviewed entries).

Sub-pathway: sn-glycerol 3-phosphate from glycerol
Step 1 of 1: glycerol kinase (EC 2.7.1.30). Genes: glpK (SAMN05660209_04268, A0A1H3PAP2), glpK (SAMN05660209_04270, A0A1H3PB18)
  glycerol + ATP = sn-glycerol 3-phosphate + ADP + H(+) [RHEA:21644]
